D-glycero-D-manno-heptose 7-phosphate biosynthesis in Calidithermus terrae

Class: Carbohydrate biosynthesis. Proteins placed by automatic annotation (unreviewed entries).

Sub-pathway: D-glycero-alpha-D-manno-heptose 7-phosphate and D-glycero-beta-D-manno-heptose 7-phosphate from sedoheptulose 7-phosphate
Step 1 of 1: D-sedoheptulose-7-phosphate isomerase (EC 5.3.1.28). Genes: gmhA1 (Mterra_01783, A0A399EME3)
  2 D-sedoheptulose 7-phosphate = D-glycero-alpha-D-manno-heptose 7-phosphate + D-glycero-beta-D-manno-heptose 7-phosphate [RHEA:27489]
